Organism: Pseudescherichia vulneris NBRC 102420. Proteins placed by automatic annotation (unreviewed entries).

Sub-pathway: D-glyceraldehyde 3-phosphate and pyruvate from D-galactonate
Step 1 of 3: galactonate dehydratase (EC 4.2.1.6). Genes: dgoD (EV102420_20_00270, A0A090VWH2)
  D-galactonate = 2-dehydro-3-deoxy-D-galactonate + H2O [RHEA:18649]

Pathway: D-galactonate degradation (carbohydrate acid metabolism) in Pseudescherichia vulneris NBRC 102420.
